(S)-allantoin degradation in Streptomyces cinnamoneus

Class: Nitrogen metabolism. Proteins placed by automatic annotation (unreviewed entries).

Sub-pathway: (S)-ureidoglycolate from allantoate (aminidohydrolase route)
Step 1 of 1: allantoicase (EC 3.5.3.4). Genes: alc (BLA24_32115, A0A2G1XA96)
  allantoate + H2O = (S)-ureidoglycolate + urea [RHEA:11016]
